Hopanoid biosynthesis in Gottfriedia solisilvae

Class: Secondary metabolite biosynthesis. Proteins placed by automatic annotation (unreviewed entries).

Other members. Genes: GCM10007380_17450 (A0A8J3AGA5)
